Purine nucleoside salvage in Saprospira grandis str. Lewin

Class: Purine metabolism. Proteins placed by automatic annotation (unreviewed entries).

Other members. Genes: punA (SGRA_2264, H6L3P5)
